CALCA
Organism: Homo sapiens

Predicted complexes listed under this subunit:
1. CALCA, DLX6 [hu.MAP3]
2. CALCA, DLX6 [hu.MAP3]